One subsystem of EMBL GEMs Caballeronia glathei DSM 50014, a genome-scale metabolic model of Caballeronia glathei DSM 50014: 14 reactions and 20 genes.
The model file names no subsystems; reactions are grouped by the subsystem or pathway that their identifiers have in BiGG, VMH, KEGG or MetaCyc, so a group may be only a fragment of its pathway.

1. 4 hydroxybenzoate NADPHoxygen oxidoreductase  3 hydroxylating, EC 1.14.13.33
   4-Hydroxybenzoate + H+ + NADPH + O2 → H2O + NADP+ + 3,4-Dihydroxybenzoate  (cytosol)
   Genes: WP_035940106.1

2. Protocatechuate 3 4 dioxygenase, EC 1.13.11.3
   O2 + 3,4-Dihydroxybenzoate → 2 H+ + Cis,cis-Butadiene-1,2,4-tricarboxylate  (cytosol)
   Genes: WP_035940018.1 and WP_035940020.1

3. MUCCY kt, EC 5.5.1.2
   H+ + Cis,cis-Butadiene-1,2,4-tricarboxylate → 4-Carboxymuconolactone  (cytosol)
   Genes: WP_035933975.1

4. 4CMLCL kt, EC 4.1.1.44
   H+ + 4-Carboxymuconolactone → CO2 + 5-Oxo-4,5-dihydrofuran-2-acetate  (cytosol)
   Genes: WP_035933978.1

5. Mucolactone isomerase, EC 5.3.3.4
   Mucolactone ⇌ 5-Oxo-4,5-dihydrofuran-2-acetate  (cytosol)
   Genes: WP_035926925.1

6. 3-oxoadipate enol-lactone hydrolase, EC 3.1.1.24
   H2O + 5-Oxo-4,5-dihydrofuran-2-acetate → H+ + 3-Oxoadipate  (cytosol)
   Genes: WP_035933977.1

7. 3-oxoadipate CoA-transferase, EC 2.8.3.6
   Succinyl-CoA + 3-Oxoadipate → 3-Oxoadipyl-CoA + Succinate  (cytosol)
   Genes: WP_035934047.1 and WP_035934049.1

8. Benzoate 1,2-dioxygenase, EC 1.14.12.10
   H+ + NADH + O2 + Benzoate → NAD+ + Cis-1,2-Dihydroxycyclohexa-3,5-diene-1-carboxylate  (cytosol)
   Genes: (WP_035938394.1 and WP_035938396.1) or (WP_035938393.1 and WP_035938394.1 and WP_035938396.1)

9. 1,2-dihydrodihydroxybenzoate dehydrogenase, EC 1.3.1.25
   NAD+ + Cis-1,2-Dihydroxycyclohexa-3,5-diene-1-carboxylate → CO2 + NADH + Catechol  (cytosol)
   Genes: WP_035938399.1

10. Catechol 1,2-dioxygenase;, EC 1.13.11.1
   O2 + Catechol → 2 H+ + Cis,cis-Muconate  (cytosol)
   Genes: WP_035926926.1

11. Muconate cycloisomerase, EC 5.5.1.1
   H+ + Cis,cis-Muconate ⇌ Mucolactone  (cytosol)
   Genes: WP_035928433.1 or WP_035938385.1

12. Dehydroshikimate dehydratase, EC 4.2.1.118
   3-Dehydroshikimate → H2O + 3,4-Dihydroxybenzoate  (cytosol)
   Genes: WP_035926631.1

13. VanillinNAD oxidoreductase, EC 1.2.1.67
   H2O + NAD+ + Vanillin → 2 H+ + NADH + Vanillate  (cytosol)
   Genes: WP_035936088.1

14. Vanillateoxygen oxidoreductase  demethylating, EC 1.14.13.82
   H+ + NADH + O2 + Vanillate → Formaldehyde + H2O + NAD+ + 3,4-Dihydroxybenzoate  (cytosol)
   Genes: WP_035930271.1 and WP_035939081.1

Subsystem: Aromatic Compounds Degradation, B Ketoadipate pathway